Path2Models BMID000000141000: Pentose and glucuronate interconversions
Organism: Ostreococcus lucimarinus (strain CCE9901)
5 reactions and 9 genes.
The model assigns no subsystems; reactions are grouped by the KEGG pathway of their KEGG reaction, so a group may be only a fragment of its pathway. Arrows are two-way because the pipeline did not curate directions.

1. D-Ribulose-5-phosphate 3-epimerase, EC 5.1.3.1
   D-xylulose 5-phosphate(2-) <-> D-ribulose 5-phosphate(2-)  (intracellular)
   Genes: OSTLU_17265 or OSTLU_32100 or OSTLU_41053
   KEGG R01529

2. UDP-glucose:NAD+ 6-oxidoreductase, EC 1.1.1.22
   H2O + UDP-D-glucose(2-) + 2 NAD(+) <-> 3 H(+) + 2 NADH(2-) + UDP-alpha-D-glucuronate(3-)  (intracellular)
   Genes: OSTLU_27143 or OSTLU_29766
   KEGG R00286

3. UTP:1-phospho-alpha-D-glucuronate uridylyltransferase, EC 2.7.7.44, 2.7.7.64
   H(+) + diphosphate(3-) + UDP-alpha-D-glucuronate(3-) <-> H(+) + 1-phosphonato-alpha-D-glucuronate(3-) + UTP (3-)  (intracellular)
   Genes: OSTLU_51241 or OSTLU_52106
   KEGG R01381

4. ATP:D-glucuronate 1-phosphotransferase, EC 2.7.1.43
   H(+) + 1-phosphonato-alpha-D-glucuronate(3-) + ADP <-> D-glucopyranuronate + ATP  (intracellular)
   Genes: OSTLU_40817
   KEGG R01476

5. 2,5-dioxopentanoate:NADP+ 5-oxidoreductase, EC 1.2.1.-, 1.2.1.26, 1.2.1.3
   H2O + NADP(+) + 2,5-dioxopentanoate <-> 2 H(+) + 2-oxoglutarate + NADPH  (intracellular)
   Genes: OSTLU_13873
   KEGG R00264